Organism: Thermotalea metallivorans. Proteins placed by automatic annotation (unreviewed entries).

Member: UDP-glucose 4-epimerase (EC 5.1.3.2). Genes: galE (AN619_12500, A0A140L6W8)
  UDP-alpha-D-glucose = UDP-alpha-D-galactose [RHEA:22168]

Pathway: galactose metabolism (carbohydrate metabolism) in Thermotalea metallivorans.
